MapMan bin: Amino acid metabolism > biosynthesis > glutamate family > histidine > bifunctional phosphoribosyl-ATP diphosphatase and phosphoribosyl-AMP cyclohydrolase
Species: Oropetium thomaeum
Database: MapMan bin assignment (PLAZA 5.0)
Identifier: 4.1.1.2.3
Parent bin: Amino acid metabolism > biosynthesis > glutamate family > histidine

Genes assigned to this bin (2):
- Ot_Chr2_g17401
- Ot_Chr5_gn35929
